One subsystem of AGORA2 Lachnospiraceae nov ERR2221278, a genome-scale metabolic model of Lachnospiraceae nov ERR2221278, version 2.01: 14 reactions and 2 genes.
Reactions are grouped by the subsystem they have in other AGORA2 strains.

reaction | equation | compartment | EC | gene rule | PMID
Chorismate pyruvate lyase | chorismate => 4-hydroxybenzoate + Pyruvate | cytoplasm | 4.1.3.40 | - | -
Hydroxybenzoate octaprenyltransferase | 4-hydroxybenzoate + all-trans-Octaprenyl diphosphate => 3-Octaprenyl-4-hydroxybenzoate + Diphosphate | cytoplasm | 2.5.1.39 | - | -
Octaprenyl-hydroxybenzoate decarboxylase | 3-Octaprenyl-4-hydroxybenzoate + H+ => 2-Octaprenylphenol + CO2 | cytoplasm | 4.1.1.- | ERR2221278.contigs.RAST.CDS.2969 | -
2-Octaprenylphenol hydroxylase (anaerobic) | 2-Octaprenylphenol + 2 ATP + 3 H2O + NAD+ => 2-Octaprenyl-6-hydroxyphenol + 2 ADP + 3 H+ + NADH + 2 phosphate | cytoplasm | - | - | -
2-octaprenyl-6-hydroxyphenol methylase | 2-Octaprenyl-6-hydroxyphenol + S-Adenosyl-L-methionine => 2-Octaprenyl-6-methoxyphenol + S-Adenosyl-L-homocysteine + H+ | cytoplasm | 2.1.1.222, 2.1.1.64 | - | -
2-octaprenyl-6-methoxyphenol hydroxylase (anaerobic) | 2-Octaprenyl-6-methoxyphenol + 2 ATP + 3 H2O + NAD+ => 2-Octaprenyl-6-methoxy-1,4-benzoquinol + 2 ADP + 3 H+ + NADH + 2 phosphate | cytoplasm | 1.14.13.- | - | -
2-Octaprenyl-6-methoxy-benzoquinol methylase | 2-Octaprenyl-6-methoxy-1,4-benzoquinol + S-Adenosyl-L-methionine => 2-Octaprenyl-3-methyl-6-methoxy- 1,4-benzoquinol + S-Adenosyl-L-homocysteine + H+ | cytoplasm | 2.1.1.201 | - | -
2-Octaprenyl-3-methyl-6-methoxy-1,4-benzoquinol hydroxylase (anaerobic) | 2-Octaprenyl-3-methyl-6-methoxy- 1,4-benzoquinol + 2 ATP + 3 H2O + NAD+ => 2-Octaprenyl-3-methyl-5-hydroxy-6-methoxy-1,4-benzoquinol + 2 ADP + 3 H+ + NADH + 2 phosphate | cytoplasm | 1.14.13.- | - | -
3-Dimethylubiquinonol 3-methyltransferase | 2-Octaprenyl-3-methyl-5-hydroxy-6-methoxy-1,4-benzoquinol + S-Adenosyl-L-methionine => S-Adenosyl-L-homocysteine + H+ + Ubiquinol-8 | cytoplasm | 2.1.1.64 | - | -
S-adenosylmethione:2-demthylmenaquinone methyltransferase (menaquinone 7), reversed | S-Adenosyl-L-homocysteine + H+ + Menaquinone 7 => 2-Demethylmenaquinone 7 + S-Adenosyl-L-methionine | cytoplasm | 2.1.1.163 | - | -
1,4-dihydroxy-2-naphthoate polyprenyltransferase | 2-Demethylmenaquinone 7 + CO2 + NADH + Diphosphate => 1,4-Dihydroxy-2-naphthoate + all-trans-Heptaprenyl diphosphate + NAD+ | cytoplasm | 2.5.1.74 | - | -
1,4-dihydroxy-2-naphthoate octaprenyltransferase | 1,4-Dihydroxy-2-naphthoate + H+ + all-trans-Octaprenyl diphosphate => 2-Demethylmenaquinol 8 + CO2 + Diphosphate | cytoplasm | 2.5.1.74 | - | -
S-adenosylmethione:2-demthylmenaquinole methyltransferase (menaquinone 8) | 2-Demethylmenaquinol 8 + S-Adenosyl-L-methionine => S-Adenosyl-L-homocysteine + H+ + Menaquinol 8 | cytoplasm | 2.1.1.163 | - | -
2-succinyl-5-enolpyruvyl-6-hydroxy-3-cyclohexene-1-carboxylic-acid synthase | 2-Oxoglutarate + H+ + Isochorismate => 2-Succinyl-5-enolpyruvyl-6-hydroxy-3-cyclohexene-1-carboxylate + CO2 | cytoplasm | 2.2.1.9 | ERR2221278.contigs.RAST.CDS.3494 | -

Genes: ERR2221278.contigs.RAST.CDS.2969, ERR2221278.contigs.RAST.CDS.3494

Subsystem: Ubiquinone and other terpenoid-quinone biosynthesis